Valine Biosynthesis (SMP0403594, PW415000)

Organism: Escherichia coli O157:H7 str. Sakai
Category: Metabolite Pathway / Metabolic
Propagated by homology from SMP0000832

Proteins
Uncharacterized protein ygaH; Inner membrane protein ygaZ; Acetolactate synthase isozyme 3 small subunit; Acetolactate synthase isozyme 1 small subunit; Branched-chain-amino-acid aminotransferase; Ketol-acid reductoisomerase; Dihydroxy-acid dehydratase; Acetolactate synthase isozyme 3 large subunit; Acetolactate synthase isozyme 1 large subunit; Pyruvate dehydrogenase

Genes in the diagram
ygaH, ygaZ, ilvH, ilvN, ilvE, ilvC, ilvD

Compounds and other labels in the diagram
(R)-2,3-Dihydroxy-isovalerate; (S)-2-Acetolactate; Carbon dioxide; Hydrogen Ion; Isovaleric acid; L-Glutamic acid; L-Valine; NADP; NADPH; Oxoglutaric acid; Pyruvic acid; Water

Summary
The pathway of valine biosynthesis starts with pyruvic acid interacting with a hydrogen ion through a acetolactate synthase / acetohydroxybutanoate synthase or a acetohydroxybutanoate synthase / acetolactate synthase resulting in the release of carbon dioxide and (S)-2-acetolactate. The latter compound then interacts with a hydrogen ion through an NADPH driven acetohydroxy acid isomeroreductase resulting in the release of a NADP and an (R) 2,3-dihydroxy-3-methylvalerate. The latter compound is then dehydrated by a dihydroxy acid dehydratase resulting in the release of water and isovaleric acid. Isovaleric acid interacts with an L-glutamic acid through a Valine Transaminase resulting in a oxoglutaric acid and an L-valine. L-valine is then transported into the periplasmic space through a L-valine efflux transporter.

References
PMID 6308579, PMID 1630901, PMID 9278503, PMID 2989782, PMID 2989781, PMID 7686882, PMID 3897211, PMID 392469, PMID 3550695, PMID 3003115, PMID 1379743, PMID 7771772, PMID 3315862, PMID 9205837, PMID 16738553, PMID 15919996